IMP biosynthesis via de novo pathway in Sinorhizobium glycinis

Class: Purine metabolism. Proteins placed by automatic annotation (unreviewed entries).

Sub-pathway: IMP from 5-formamido-1-(5-phospho-D-ribosyl)imidazole-4-carboxamide
Step 1 of 1: IMP cyclohydrolase (EC 3.5.4.10); phosphoribosylaminoimidazolecarboxamide formyltransferase (EC 2.1.2.3). Genes: purH (AU381_07180, A0A178XVT0)
  IMP + H2O = 5-formamido-1-(5-phospho-D-ribosyl)imidazole-4-carboxamide [RHEA:18445]
  (6R)-10-formyltetrahydrofolate + 5-amino-1-(5-phospho-beta-D-ribosyl)imidazole-4-carboxamide = 5-formamido-1-(5-phospho-D-ribosyl)imidazole-4-carboxamide + (6S)-5,6,7,8-tetrahydrofolate [RHEA:22192]

Sub-pathway: N(1)-(5-phospho-D-ribosyl)glycinamide from 5-phospho-alpha-D-ribose 1-diphosphate
Step 1 of 2: amidophosphoribosyltransferase (EC 2.4.2.14). Genes: purF (AU381_01430, A0A178XZ78)
  5-phospho-beta-D-ribosylamine + L-glutamate + diphosphate = 5-phospho-alpha-D-ribose 1-diphosphate + L-glutamine + H2O [RHEA:14905]
Step 2 of 2: phosphoribosylamine--glycine ligase (EC 6.3.4.13). Genes: purD (AU381_02995, A0A178Y1K4)
  5-phospho-beta-D-ribosylamine + glycine + ATP = N(1)-(5-phospho-beta-D-ribosyl)glycinamide + ADP + phosphate + H(+) [RHEA:17453]

Sub-pathway: N(2)-formyl-N(1)-(5-phospho-D-ribosyl)glycinamide from N(1)-(5-phospho-D-ribosyl)glycinamide (10-formyl THF route)
Step 1 of 1: phosphoribosylglycinamide formyltransferase 1 (EC 2.1.2.2). Genes: purN (AU381_01155, A0A178XZ10)
  N(1)-(5-phospho-beta-D-ribosyl)glycinamide + (6R)-10-formyltetrahydrofolate = N(2)-formyl-N(1)-(5-phospho-beta-D-ribosyl)glycinamide + (6S)-5,6,7,8-tetrahydrofolate + H(+) [RHEA:15053]

Sub-pathway: 5-amino-1-(5-phospho-D-ribosyl)imidazole from N(2)-formyl-N(1)-(5-phospho-D-ribosyl)glycinamide
Step 1 of 2: phosphoribosylformylglycinamidine synthase (EC 6.3.5.3). Genes: purS (AU381_15480, A0A178Y562), purL (AU381_15510, A0A178Y5B5)
  N(2)-formyl-N(1)-(5-phospho-beta-D-ribosyl)glycinamide + L-glutamine + ATP + H2O = 2-formamido-N(1)-(5-O-phospho-beta-D-ribosyl)acetamidine + L-glutamate + ADP + phosphate + H(+) [RHEA:17129]
Step 1 of 2: phosphoribosylformylglycinamidine synthase (EC 6.3.5.3); glutaminase (EC 3.5.1.2). Genes: purQ (AU381_15485, A0A178Y602)
  N(2)-formyl-N(1)-(5-phospho-beta-D-ribosyl)glycinamide + L-glutamine + ATP + H2O = 2-formamido-N(1)-(5-O-phospho-beta-D-ribosyl)acetamidine + L-glutamate + ADP + phosphate + H(+) [RHEA:17129]
  L-glutamine + H2O = L-glutamate + NH4(+) [RHEA:15889]
Step 2 of 2: phosphoribosylformylglycinamidine cyclo-ligase (EC 6.3.3.1). Genes: purM (AU381_01150, A0A178XZ09)
  2-formamido-N(1)-(5-O-phospho-beta-D-ribosyl)acetamidine + ATP = 5-amino-1-(5-phospho-beta-D-ribosyl)imidazole + ADP + phosphate + H(+) [RHEA:23032]

Sub-pathway: 5-amino-1-(5-phospho-D-ribosyl)imidazole-4-carboxylate from 5-amino-1-(5-phospho-D-ribosyl)imidazole (N5-CAIR route)
Step 1 of 2: 5-(carboxyamino)imidazole ribonucleotide synthase (EC 6.3.4.18). Genes: purK (AU381_13765, A0A178XRL9)
  5-amino-1-(5-phospho-beta-D-ribosyl)imidazole + hydrogencarbonate + ATP = 5-carboxyamino-1-(5-phospho-D-ribosyl)imidazole + ADP + phosphate + 2 H(+) [RHEA:19317]
Step 2 of 2: 5-(carboxyamino)imidazole ribonucleotide mutase (EC 5.4.99.18). Genes: purE (AU381_13770, A0A178XRS3)
  5-carboxyamino-1-(5-phospho-D-ribosyl)imidazole + H(+) = 5-amino-1-(5-phospho-D-ribosyl)imidazole-4-carboxylate [RHEA:13193]

Sub-pathway: 5-amino-1-(5-phospho-D-ribosyl)imidazole-4-carboxamide from 5-amino-1-(5-phospho-D-ribosyl)imidazole-4-carboxylate
Step 1 of 2: phosphoribosylaminoimidazolesuccinocarboxamide synthase (EC 6.3.2.6). Genes: purC (AU381_15475, A0A178Y4T9)
  5-amino-1-(5-phospho-D-ribosyl)imidazole-4-carboxylate + L-aspartate + ATP = (2S)-2-[5-amino-1-(5-phospho-beta-D-ribosyl)imidazole-4-carboxamido]succinate + ADP + phosphate + 2 H(+) [RHEA:22628]
Step 2 of 2: adenylosuccinate lyase (EC 4.3.2.2). Genes: AU381_15415 (A0A178Y4S4)
  (2S)-2-[5-amino-1-(5-phospho-beta-D-ribosyl)imidazole-4-carboxamido]succinate = 5-amino-1-(5-phospho-beta-D-ribosyl)imidazole-4-carboxamide + fumarate [RHEA:23920]
  N(6)-(1,2-dicarboxyethyl)-AMP = fumarate + AMP [RHEA:16853]

Sub-pathway: formate from 10-formyl-5,6,7,8-tetrahydrofolate
Step 1 of 1: formyltetrahydrofolate deformylase (EC 3.5.1.10). Genes: purU (AU381_17945, A0A178XP21), purU (AU381_13040, A0A178XT44)
  (6R)-10-formyltetrahydrofolate + H2O = (6S)-5,6,7,8-tetrahydrofolate + formate + H(+) [RHEA:19833]
